Secondary bile acid biosynthesis - Neotabrizicola shimadae
KEGG pathway nsm00121
Organism: Neotabrizicola shimadae (Prokaryotes > Bacteria > Alphaproteobacteria > Neotabrizicola)
Derived from the reference map by orthology, which does not show that the pathway is active here.
Class: Metabolism > Lipid metabolism

## Genes
- hdhA (JO391_19865): 7-alpha-hydroxysteroid dehydrogenase [K00076; EC 1.1.1.159]
- JO391_19870: SDR family oxidoreductase [K00076; EC 1.1.1.159]
- JO391_02180: SDR family oxidoreductase [K00076; EC 1.1.1.159]
